Organism: Kocuria sediminis. Proteins placed by automatic annotation (unreviewed entries).

Other members. Genes: GMA12_12065 (A0A6N8GNW7)

Pathway: UDP-alpha-D-xylose biosynthesis (nucleotide-sugar biosynthesis) in Kocuria sediminis.
